Thiamine biosynthesis in Candidatus Bathyarchaeum

Genome GCA_020344315.1 (Other_Archaea); 2 of 11 orthologous groups present.

- ThiI, Adenylyl- and sulfurtransferase ThiI (COG0301; EC 2.8.1.4): JSW14_00265 (UCC58402.1, 397 aa)
  [ThiI sulfur-carrier protein]-S-sulfanyl-L-cysteine + a uridine in tRNA + 2 reduced [2Fe-2S]-[ferredoxin] + ATP + H(+) = [ThiI sulfur-carrier protein]-L-cysteine + a 4-thiouridine in tRNA + 2 oxidized [2Fe-2S]-[ferredoxin] + AMP + diphosphate
- ThiL, Thiamine monophosphate kinase (COG0611; EC 2.7.4.16): JSW14_03560 (UCC58989.1, 329 aa)
  thiamine phosphate + ATP = thiamine diphosphate + ADP
Not found in this genome: ThiC (COG0422), ThiD (COG0351), ThiS (COG2104), ThiE (COG0352), ThiG (COG2022), ThiH (COG1060), ThiM (COG2145), ThiN (COG1564), ThiR (COG1992)
